Dimethylallyl diphosphate biosynthesis in Paenibacillus algicola

Class: Isoprenoid biosynthesis. Proteins placed by automatic annotation (unreviewed entries).

Sub-pathway: dimethylallyl diphosphate from (2E)-4-hydroxy-3-methylbutenyl diphosphate
Step 1 of 1: 4-hydroxy-3-methylbut-2-enyl diphosphate reductase (EC 1.17.7.4). Genes: ispH (E6C60_3151, A0A4P8XM54)
  isopentenyl diphosphate + 2 oxidized [2Fe-2S]-[ferredoxin] + H2O = (2E)-4-hydroxy-3-methylbut-2-enyl diphosphate + 2 reduced [2Fe-2S]-[ferredoxin] + 2 H(+) [RHEA:24488]
  dimethylallyl diphosphate + 2 oxidized [2Fe-2S]-[ferredoxin] + H2O = (2E)-4-hydroxy-3-methylbut-2-enyl diphosphate + 2 reduced [2Fe-2S]-[ferredoxin] + 2 H(+) [RHEA:24825]
